Manes.06G156400 targets (part 1 of 2)
Manihot esculenta, PlantRegMap

Method: promoter scan with the factor's binding motif, no further support

Genes with the motif in their promoter (3481):
Manes.01G001900, Manes.01G002000, Manes.01G002300, Manes.01G002400, Manes.01G003000, Manes.01G004400, Manes.01G005000, Manes.01G007100, Manes.01G008700, Manes.01G008900, Manes.01G009200, Manes.01G010400, Manes.01G012300, Manes.01G012800, Manes.01G013200, Manes.01G013300, Manes.01G013500, Manes.01G014400, Manes.01G015200, Manes.01G015400, Manes.01G015700, Manes.01G016000, Manes.01G017100, Manes.01G017400, Manes.01G017900,
Manes.01G018700, Manes.01G019400, Manes.01G020000, Manes.01G020800, Manes.01G022000, Manes.01G022900, Manes.01G025400, Manes.01G025600, Manes.01G028900, Manes.01G029000, Manes.01G029400, Manes.01G031200, Manes.01G031300, Manes.01G031500, Manes.01G031600, Manes.01G031900, Manes.01G033400, Manes.01G034100, Manes.01G034600, Manes.01G035000, Manes.01G036700, Manes.01G037200, Manes.01G037600, Manes.01G041300, Manes.01G043200,
Manes.01G045800, Manes.01G045900, Manes.01G046600, Manes.01G048200, Manes.01G048600, Manes.01G048800, Manes.01G050000, Manes.01G051500, Manes.01G052500, Manes.01G055300, Manes.01G056800, Manes.01G058400, Manes.01G059300, Manes.01G059800, Manes.01G061500, Manes.01G061800, Manes.01G065100, Manes.01G065900, Manes.01G067600, Manes.01G068900, Manes.01G070500, Manes.01G070800, Manes.01G071000, Manes.01G071100, Manes.01G071400,
Manes.01G071500, Manes.01G075800, Manes.01G077000, Manes.01G077300, Manes.01G077500, Manes.01G078500, Manes.01G079400, Manes.01G079500, Manes.01G080200, Manes.01G080300, Manes.01G080600, Manes.01G082800, Manes.01G084500, Manes.01G087200, Manes.01G088200, Manes.01G088400, Manes.01G089600, Manes.01G090900, Manes.01G091400, Manes.01G091900, Manes.01G092500, Manes.01G092900, Manes.01G093400, Manes.01G093800, Manes.01G094100,
Manes.01G094500, Manes.01G095100, Manes.01G095500, Manes.01G095600, Manes.01G097500, Manes.01G099100, Manes.01G099200, Manes.01G099400, Manes.01G099500, Manes.01G099900, Manes.01G100100, Manes.01G102000, Manes.01G103200, Manes.01G103800, Manes.01G103900, Manes.01G104700, Manes.01G104900, Manes.01G105600, Manes.01G105700, Manes.01G105900, Manes.01G107000, Manes.01G107400, Manes.01G109200, Manes.01G109300, Manes.01G109500,
Manes.01G113200, Manes.01G114800, Manes.01G116100, Manes.01G116600, Manes.01G118600, Manes.01G121700, Manes.01G122300, Manes.01G122600, Manes.01G122700, Manes.01G123000, Manes.01G124100, Manes.01G124200, Manes.01G124400, Manes.01G125000, Manes.01G126300, Manes.01G127200, Manes.01G128400, Manes.01G128700, Manes.01G129000, Manes.01G131800, Manes.01G132500, Manes.01G132900, Manes.01G134400, Manes.01G135300, Manes.01G136100,
Manes.01G136900, Manes.01G143100, Manes.01G145100, Manes.01G145600, Manes.01G146000, Manes.01G146400, Manes.01G146700, Manes.01G146900, Manes.01G147900, Manes.01G148000, Manes.01G148100, Manes.01G148500, Manes.01G148900, Manes.01G149700, Manes.01G150000, Manes.01G150300, Manes.01G150900, Manes.01G151700, Manes.01G152100, Manes.01G152900, Manes.01G153600, Manes.01G153800, Manes.01G153900, Manes.01G154200, Manes.01G157900,
Manes.01G158800, Manes.01G158900, Manes.01G160700, Manes.01G161500, Manes.01G162100, Manes.01G162400, Manes.01G162700, Manes.01G164000, Manes.01G164100, Manes.01G164200, Manes.01G165800, Manes.01G166100, Manes.01G167300, Manes.01G167900, Manes.01G169900, Manes.01G170800, Manes.01G172500, Manes.01G172800, Manes.01G173100, Manes.01G175200, Manes.01G177100, Manes.01G177300, Manes.01G177400, Manes.01G177900, Manes.01G178100,
Manes.01G178200, Manes.01G179700, Manes.01G181200, Manes.01G181300, Manes.01G182300, Manes.01G182700, Manes.01G184400, Manes.01G185000, Manes.01G185900, Manes.01G187400, Manes.01G187600, Manes.01G187700, Manes.01G188700, Manes.01G189000, Manes.01G189400, Manes.01G189700, Manes.01G192400, Manes.01G192600, Manes.01G196900, Manes.01G198300, Manes.01G198900, Manes.01G199900, Manes.01G202300, Manes.01G203300, Manes.01G203400,
Manes.01G205200, Manes.01G208600, Manes.01G208900, Manes.01G210100, Manes.01G210400, Manes.01G212100, Manes.01G212400, Manes.01G212900, Manes.01G213400, Manes.01G214300, Manes.01G214500, Manes.01G214800, Manes.01G215000, Manes.01G215800, Manes.01G216100, Manes.01G217100, Manes.01G217500, Manes.01G219800, Manes.01G219900, Manes.01G222600, Manes.01G222900, Manes.01G223500, Manes.01G224100, Manes.01G225900, Manes.01G227000,
Manes.01G228300, Manes.01G228600, Manes.01G228800, Manes.01G229100, Manes.01G229200, Manes.01G229400, Manes.01G230000, Manes.01G230500, Manes.01G231500, Manes.01G231600, Manes.01G231900, Manes.01G232000, Manes.01G232900, Manes.01G233000, Manes.01G234200, Manes.01G234900, Manes.01G235100, Manes.01G235700, Manes.01G236200, Manes.01G237400, Manes.01G239500, Manes.01G239800, Manes.01G240700, Manes.01G241400, Manes.01G242300,
Manes.01G244200, Manes.01G244700, Manes.01G246400, Manes.01G246500, Manes.01G247800, Manes.01G248500, Manes.01G248600, Manes.01G250800, Manes.01G250900, Manes.01G251600, Manes.01G252400, Manes.01G253000, Manes.01G253800, Manes.01G254300, Manes.01G254900, Manes.01G256300, Manes.01G258100, Manes.01G258400, Manes.01G259100, Manes.01G260300, Manes.01G260400, Manes.01G261900, Manes.01G262700, Manes.01G263400, Manes.01G264900,
Manes.01G265800, Manes.01G266200, Manes.01G267300, Manes.01G267900, Manes.01G268100, Manes.01G268300, Manes.01G268600, Manes.01G270800, Manes.01G272300, Manes.01G273500, Manes.01G274100, Manes.01G275100, Manes.02G001100, Manes.02G002900, Manes.02G003000, Manes.02G004000, Manes.02G007200, Manes.02G007300, Manes.02G007400, Manes.02G008100, Manes.02G008400, Manes.02G009400, Manes.02G009800, Manes.02G010500, Manes.02G011000,
Manes.02G013800, Manes.02G015200, Manes.02G018300, Manes.02G019100, Manes.02G019600, Manes.02G022200, Manes.02G022300, Manes.02G022500, Manes.02G022900, Manes.02G025500, Manes.02G026900, Manes.02G027000, Manes.02G030600, Manes.02G031700, Manes.02G032100, Manes.02G034800, Manes.02G035400, Manes.02G036100, Manes.02G036400, Manes.02G037000, Manes.02G037200, Manes.02G038100, Manes.02G039000, Manes.02G040300, Manes.02G040900,
Manes.02G041700, Manes.02G045100, Manes.02G045800, Manes.02G050100, Manes.02G050600, Manes.02G052200, Manes.02G052500, Manes.02G052600, Manes.02G053800, Manes.02G054400, Manes.02G056300, Manes.02G057700, Manes.02G057800, Manes.02G058600, Manes.02G059700, Manes.02G060200, Manes.02G060600, Manes.02G062400, Manes.02G065800, Manes.02G067100, Manes.02G067200, Manes.02G067300, Manes.02G069200, Manes.02G069500, Manes.02G070200,
Manes.02G070500, Manes.02G071100, Manes.02G071700, Manes.02G075800, Manes.02G076600, Manes.02G080700, Manes.02G080900, Manes.02G082300, Manes.02G083900, Manes.02G084000, Manes.02G084300, Manes.02G084700, Manes.02G084900, Manes.02G085000, Manes.02G088700, Manes.02G090000, Manes.02G090900, Manes.02G091000, Manes.02G091100, Manes.02G091400, Manes.02G092000, Manes.02G092300, Manes.02G092400, Manes.02G092800, Manes.02G094300,
Manes.02G094500, Manes.02G095200, Manes.02G095300, Manes.02G096400, Manes.02G096500, Manes.02G097900, Manes.02G098000, Manes.02G098100, Manes.02G098200, Manes.02G099000, Manes.02G099900, Manes.02G101700, Manes.02G103300, Manes.02G105800, Manes.02G106200, Manes.02G106300, Manes.02G106400, Manes.02G107800, Manes.02G108500, Manes.02G109000, Manes.02G109500, Manes.02G109700, Manes.02G112100, Manes.02G112500, Manes.02G113000,
Manes.02G113700, Manes.02G115300, Manes.02G115900, Manes.02G116100, Manes.02G116200, Manes.02G117600, Manes.02G118300, Manes.02G119000, Manes.02G119800, Manes.02G120300, Manes.02G120400, Manes.02G121100, Manes.02G122000, Manes.02G122400, Manes.02G123200, Manes.02G125300, Manes.02G125700, Manes.02G125900, Manes.02G127100, Manes.02G127500, Manes.02G128100, Manes.02G130200, Manes.02G130400, Manes.02G131800, Manes.02G132300,
Manes.02G135600, Manes.02G136900, Manes.02G137000, Manes.02G138500, Manes.02G141100, Manes.02G141500, Manes.02G144000, Manes.02G144900, Manes.02G146200, Manes.02G147700, Manes.02G150600, Manes.02G151300, Manes.02G151700, Manes.02G151900, Manes.02G153300, Manes.02G154600, Manes.02G157500, Manes.02G161300, Manes.02G161800, Manes.02G164000, Manes.02G164500, Manes.02G164800, Manes.02G165500, Manes.02G166400, Manes.02G168600,
Manes.02G169300, Manes.02G169500, Manes.02G171900, Manes.02G172300, Manes.02G172400, Manes.02G173500, Manes.02G174300, Manes.02G174400, Manes.02G175000, Manes.02G178300, Manes.02G178600, Manes.02G179800, Manes.02G180900, Manes.02G181000, Manes.02G181600, Manes.02G182000, Manes.02G182200, Manes.02G183400, Manes.02G186800, Manes.02G187500, Manes.02G187600, Manes.02G188600, Manes.02G189100, Manes.02G189800, Manes.02G191000,
Manes.02G192700, Manes.02G192900, Manes.02G193600, Manes.02G193700, Manes.02G193800, Manes.02G194400, Manes.02G194700, Manes.02G196100, Manes.02G199800, Manes.02G200400, Manes.02G201300, Manes.02G201400, Manes.02G203200, Manes.02G204000, Manes.02G205100, Manes.02G206200, Manes.02G206500, Manes.02G207000, Manes.02G207300, Manes.02G208000, Manes.02G208200, Manes.02G211300, Manes.02G212400, Manes.02G213000, Manes.02G213500,
Manes.02G214300, Manes.02G215400, Manes.02G216100, Manes.02G216200, Manes.02G216700, Manes.02G218400, Manes.02G219500, Manes.02G220500, Manes.02G221600, Manes.02G222900, Manes.02G223200, Manes.02G223500, Manes.02G226500, Manes.02G226700, Manes.02G227100, Manes.03G000900, Manes.03G001800, Manes.03G002100, Manes.03G002500, Manes.03G004000, Manes.03G007200, Manes.03G010300, Manes.03G010800, Manes.03G011400, Manes.03G012400,
Manes.03G013100, Manes.03G013600, Manes.03G014200, Manes.03G014600, Manes.03G015700, Manes.03G016000, Manes.03G016400, Manes.03G018300, Manes.03G018400, Manes.03G018500, Manes.03G018800, Manes.03G019600, Manes.03G020000, Manes.03G020800, Manes.03G022600, Manes.03G023000, Manes.03G023200, Manes.03G023800, Manes.03G026600, Manes.03G027000, Manes.03G027300, Manes.03G028400, Manes.03G030200, Manes.03G030400, Manes.03G031500,
Manes.03G032000, Manes.03G032800, Manes.03G033800, Manes.03G034000, Manes.03G035900, Manes.03G036000, Manes.03G036200, Manes.03G037400, Manes.03G038000, Manes.03G039000, Manes.03G039700, Manes.03G039800, Manes.03G040200, Manes.03G040700, Manes.03G040900, Manes.03G042500, Manes.03G042700, Manes.03G043200, Manes.03G043300, Manes.03G043600, Manes.03G046200, Manes.03G048100, Manes.03G049400, Manes.03G050700, Manes.03G051700,
Manes.03G051800, Manes.03G052100, Manes.03G052300, Manes.03G053300, Manes.03G053400, Manes.03G055000, Manes.03G055300, Manes.03G055900, Manes.03G056100, Manes.03G057500, Manes.03G058500, Manes.03G059100, Manes.03G059600, Manes.03G061000, Manes.03G062500, Manes.03G062600, Manes.03G063700, Manes.03G064500, Manes.03G067800, Manes.03G069900, Manes.03G070100, Manes.03G071200, Manes.03G071400, Manes.03G071900, Manes.03G073100,
Manes.03G073400, Manes.03G073600, Manes.03G075500, Manes.03G079600, Manes.03G080500, Manes.03G080600, Manes.03G081700, Manes.03G082100, Manes.03G083900, Manes.03G085500, Manes.03G085700, Manes.03G085900, Manes.03G086300, Manes.03G086800, Manes.03G087800, Manes.03G088100, Manes.03G088400, Manes.03G094500, Manes.03G095300, Manes.03G096600, Manes.03G096800, Manes.03G097400, Manes.03G097900, Manes.03G098400, Manes.03G098900,
Manes.03G102800, Manes.03G103500, Manes.03G104200, Manes.03G104300, Manes.03G104600, Manes.03G105100, Manes.03G106400, Manes.03G107400, Manes.03G108000, Manes.03G108200, Manes.03G108300, Manes.03G109800, Manes.03G110000, Manes.03G110900, Manes.03G111700, Manes.03G111900, Manes.03G113100, Manes.03G114300, Manes.03G116100, Manes.03G116400, Manes.03G116700, Manes.03G117000, Manes.03G117400, Manes.03G117800, Manes.03G120400,
Manes.03G121500, Manes.03G121700, Manes.03G123600, Manes.03G123800, Manes.03G127100, Manes.03G127200, Manes.03G127600, Manes.03G128300, Manes.03G130300, Manes.03G131000, Manes.03G131800, Manes.03G132600, Manes.03G132800, Manes.03G132900, Manes.03G133800, Manes.03G134100, Manes.03G134200, Manes.03G135500, Manes.03G136800, Manes.03G137200, Manes.03G139100, Manes.03G139600, Manes.03G141100, Manes.03G142900, Manes.03G143500,
Manes.03G143900, Manes.03G144200, Manes.03G145600, Manes.03G147800, Manes.03G148000, Manes.03G148100, Manes.03G148800, Manes.03G151200, Manes.03G151300, Manes.03G151800, Manes.03G152000, Manes.03G152300, Manes.03G152400, Manes.03G152900, Manes.03G155300, Manes.03G155800, Manes.03G156800, Manes.03G157100, Manes.03G157200, Manes.03G157700, Manes.03G158000, Manes.03G158400, Manes.03G159000, Manes.03G159300, Manes.03G159600,
Manes.03G160200, Manes.03G161900, Manes.03G162000, Manes.03G164400, Manes.03G164500, Manes.03G165200, Manes.03G167400, Manes.03G167800, Manes.03G168200, Manes.03G170300, Manes.03G171000, Manes.03G171400, Manes.03G172500, Manes.03G172700, Manes.03G173500, Manes.03G175100, Manes.03G175700, Manes.03G175800, Manes.03G176000, Manes.03G176100, Manes.03G176400, Manes.03G178000, Manes.03G178800, Manes.03G178900, Manes.03G180000,
Manes.03G180300, Manes.03G180400, Manes.03G180800, Manes.03G180900, Manes.03G183400, Manes.03G187000, Manes.03G187200, Manes.03G188200, Manes.03G189500, Manes.03G191700, Manes.03G192200, Manes.03G194400, Manes.03G194900, Manes.03G196200, Manes.03G197100, Manes.03G197400, Manes.03G197900, Manes.03G201300, Manes.03G202300, Manes.03G202400, Manes.03G202700, Manes.03G203400, Manes.03G205800, Manes.03G206200, Manes.03G206400,
Manes.03G208600, Manes.03G211200, Manes.03G212100, Manes.03G212600, Manes.04G001500, Manes.04G001800, Manes.04G004900, Manes.04G005000, Manes.04G006000, Manes.04G006600, Manes.04G006900, Manes.04G009100, Manes.04G009300, Manes.04G010100, Manes.04G010600, Manes.04G011400, Manes.04G012100, Manes.04G013400, Manes.04G014500, Manes.04G014600, Manes.04G014700, Manes.04G015400, Manes.04G017800, Manes.04G018300, Manes.04G018400,
Manes.04G019000, Manes.04G020000, Manes.04G020900, Manes.04G023400, Manes.04G023500, Manes.04G024000, Manes.04G025000, Manes.04G025400, Manes.04G026500, Manes.04G027800, Manes.04G028700, Manes.04G029800, Manes.04G030700, Manes.04G031100, Manes.04G033000, Manes.04G034000, Manes.04G034700, Manes.04G035800, Manes.04G036400, Manes.04G036500, Manes.04G036600, Manes.04G037200, Manes.04G038200, Manes.04G039700, Manes.04G039900,
Manes.04G040600, Manes.04G040800, Manes.04G041700, Manes.04G041800, Manes.04G043600, Manes.04G043800, Manes.04G044100, Manes.04G047200, Manes.04G047600, Manes.04G048400, Manes.04G049800, Manes.04G051000, Manes.04G052500, Manes.04G054900, Manes.04G055800, Manes.04G056600, Manes.04G056700, Manes.04G059100, Manes.04G059200, Manes.04G059900, Manes.04G060300, Manes.04G061200, Manes.04G062800, Manes.04G062900, Manes.04G064700,
Manes.04G065000, Manes.04G065200, Manes.04G067000, Manes.04G068100, Manes.04G071000, Manes.04G071300, Manes.04G072100, Manes.04G072400, Manes.04G074400, Manes.04G075200, Manes.04G077300, Manes.04G078500, Manes.04G078700, Manes.04G079000, Manes.04G079100, Manes.04G084700, Manes.04G085000, Manes.04G085700, Manes.04G086100, Manes.04G086200, Manes.04G086600, Manes.04G087400, Manes.04G087700, Manes.04G094200, Manes.04G094600,
Manes.04G095800, Manes.04G098100, Manes.04G099300, Manes.04G099400, Manes.04G101000, Manes.04G102100, Manes.04G103900, Manes.04G104200, Manes.04G104800, Manes.04G105900, Manes.04G107000, Manes.04G108000, Manes.04G108800, Manes.04G109800, Manes.04G109900, Manes.04G110600, Manes.04G113400, Manes.04G113700, Manes.04G114900, Manes.04G115000, Manes.04G116700, Manes.04G116800, Manes.04G122600, Manes.04G123800, Manes.04G126200,
Manes.04G126700, Manes.04G127900, Manes.04G129000, Manes.04G129200, Manes.04G130100, Manes.04G130300, Manes.04G133200, Manes.04G135200, Manes.04G135900, Manes.04G136400, Manes.04G137600, Manes.04G140600, Manes.04G141600, Manes.04G142000, Manes.04G142500, Manes.04G142600, Manes.04G143100, Manes.04G144100, Manes.04G144200, Manes.04G146500, Manes.04G146600, Manes.04G147100, Manes.04G150200, Manes.04G152000, Manes.04G154200,
Manes.04G154600, Manes.04G155100, Manes.04G156900, Manes.04G157100, Manes.04G157500, Manes.04G157600, Manes.04G157700, Manes.04G157800, Manes.04G157900, Manes.04G159400, Manes.04G160100, Manes.04G160700, Manes.04G161600, Manes.04G162100, Manes.04G162700, Manes.04G163800, Manes.04G165700, Manes.04G166000, Manes.05G000500, Manes.05G000900, Manes.05G002800, Manes.05G003300, Manes.05G004900, Manes.05G005100, Manes.05G007700,
Manes.05G009500, Manes.05G010400, Manes.05G011200, Manes.05G011400, Manes.05G011800, Manes.05G012600, Manes.05G012800, Manes.05G013900, Manes.05G014300, Manes.05G016300, Manes.05G016400, Manes.05G016600, Manes.05G017300, Manes.05G017500, Manes.05G018300, Manes.05G019300, Manes.05G020500, Manes.05G022500, Manes.05G023100, Manes.05G023800, Manes.05G024100, Manes.05G024300, Manes.05G024900, Manes.05G025000, Manes.05G025100,
Manes.05G025800, Manes.05G026100, Manes.05G026300, Manes.05G026500, Manes.05G027000, Manes.05G028400, Manes.05G030100, Manes.05G031000, Manes.05G031200, Manes.05G031800, Manes.05G033500, Manes.05G033700, Manes.05G034000, Manes.05G034400, Manes.05G034900, Manes.05G037300, Manes.05G038300, Manes.05G039100, Manes.05G040300, Manes.05G040400, Manes.05G041000, Manes.05G042000, Manes.05G042900, Manes.05G044700, Manes.05G045300,
Manes.05G045700, Manes.05G046100, Manes.05G047300, Manes.05G047600, Manes.05G048100, Manes.05G049400, Manes.05G050100, Manes.05G050300, Manes.05G051100, Manes.05G051300, Manes.05G052000, Manes.05G052200, Manes.05G052500, Manes.05G052800, Manes.05G053000, Manes.05G053700, Manes.05G053900, Manes.05G054000, Manes.05G054900, Manes.05G055100, Manes.05G057500, Manes.05G057900, Manes.05G058000, Manes.05G058600, Manes.05G060100,
Manes.05G060300, Manes.05G060400, Manes.05G061300, Manes.05G061600, Manes.05G062400, Manes.05G062500, Manes.05G063000, Manes.05G063900, Manes.05G065100, Manes.05G065600, Manes.05G065800, Manes.05G066400, Manes.05G067500, Manes.05G067800, Manes.05G067900, Manes.05G068300, Manes.05G068400, Manes.05G070400, Manes.05G070900, Manes.05G071900, Manes.05G072100, Manes.05G073000, Manes.05G075600, Manes.05G076400, Manes.05G076700,
Manes.05G077300, Manes.05G077500, Manes.05G078400, Manes.05G080000, Manes.05G080700, Manes.05G081200, Manes.05G081600, Manes.05G082200, Manes.05G082400, Manes.05G084600, Manes.05G085400, Manes.05G086100, Manes.05G086300, Manes.05G088000, Manes.05G088700, Manes.05G089800, Manes.05G090300, Manes.05G090700, Manes.05G091600, Manes.05G091700, Manes.05G092400, Manes.05G093200, Manes.05G094200, Manes.05G095300, Manes.05G095900,
Manes.05G096200, Manes.05G096500, Manes.05G096600, Manes.05G099100, Manes.05G099400, Manes.05G099700, Manes.05G100100, Manes.05G100200, Manes.05G100800, Manes.05G101200, Manes.05G103400, Manes.05G103500, Manes.05G105600, Manes.05G106900, Manes.05G107800, Manes.05G108600, Manes.05G110200, Manes.05G110600, Manes.05G113300, Manes.05G113400, Manes.05G113800, Manes.05G113900, Manes.05G114100, Manes.05G114700, Manes.05G115400,
Manes.05G116100, Manes.05G116400, Manes.05G116500, Manes.05G117000, Manes.05G118000, Manes.05G118200, Manes.05G118500, Manes.05G120100, Manes.05G122100, Manes.05G124600, Manes.05G125800, Manes.05G125900, Manes.05G126100, Manes.05G126700, Manes.05G127200, Manes.05G127900, Manes.05G128400, Manes.05G129000, Manes.05G130300, Manes.05G130400, Manes.05G130900, Manes.05G132700, Manes.05G135200, Manes.05G135600, Manes.05G136200,
Manes.05G138200, Manes.05G140400, Manes.05G140900, Manes.05G142100, Manes.05G142800, Manes.05G142900, Manes.05G143500, Manes.05G143700, Manes.05G146100, Manes.05G147300, Manes.05G148100, Manes.05G149200, Manes.05G150300, Manes.05G151900, Manes.05G152300, Manes.05G152500, Manes.05G154200, Manes.05G154300, Manes.05G154900, Manes.05G155700, Manes.05G157300, Manes.05G157800, Manes.05G159400, Manes.05G159700, Manes.05G163100,
Manes.05G163500, Manes.05G164700, Manes.05G165400, Manes.05G165900, Manes.05G166200, Manes.05G166300, Manes.05G166600, Manes.05G167700, Manes.05G169500, Manes.05G169900, Manes.05G170000, Manes.05G171000, Manes.05G171100, Manes.05G171700, Manes.05G173700, Manes.05G175600, Manes.05G177200, Manes.05G177400, Manes.05G178200, Manes.05G178300, Manes.05G179600, Manes.05G179800, Manes.05G180500, Manes.05G181000, Manes.05G183800,
Manes.05G185400, Manes.05G185500, Manes.05G186300, Manes.05G186600, Manes.05G188600, Manes.05G190000, Manes.05G191800, Manes.05G193300, Manes.05G195200, Manes.05G196200, Manes.05G197400, Manes.05G197500, Manes.05G198200, Manes.05G201800, Manes.05G203500, Manes.05G203700, Manes.05G203800, Manes.05G204400, Manes.05G205400, Manes.05G205600, Manes.05G206200, Manes.05G207200, Manes.06G000800, Manes.06G000900, Manes.06G001500,
Manes.06G002900, Manes.06G003100, Manes.06G004200, Manes.06G004900, Manes.06G006400, Manes.06G007500, Manes.06G007600, Manes.06G009600, Manes.06G010500, Manes.06G012000, Manes.06G012700, Manes.06G013500, Manes.06G015000, Manes.06G017600, Manes.06G018700, Manes.06G019000, Manes.06G019600, Manes.06G020200, Manes.06G020900, Manes.06G021100, Manes.06G021200, Manes.06G022500, Manes.06G022700, Manes.06G022900, Manes.06G023400,
Manes.06G025500, Manes.06G025600, Manes.06G026100, Manes.06G026500, Manes.06G026600, Manes.06G027100, Manes.06G027500, Manes.06G029000, Manes.06G029200, Manes.06G030400, Manes.06G032400, Manes.06G032600, Manes.06G034700, Manes.06G035100, Manes.06G035600, Manes.06G038000, Manes.06G038400, Manes.06G041100, Manes.06G041600, Manes.06G043100, Manes.06G043800, Manes.06G045100, Manes.06G045900, Manes.06G046100, Manes.06G047300,
Manes.06G048200, Manes.06G048600, Manes.06G048700, Manes.06G048800, Manes.06G049200, Manes.06G049500, Manes.06G050300, Manes.06G050800, Manes.06G051100, Manes.06G052400, Manes.06G052600, Manes.06G053300, Manes.06G054100, Manes.06G058000, Manes.06G058700, Manes.06G059500, Manes.06G060200, Manes.06G060400, Manes.06G062100, Manes.06G063200, Manes.06G065700, Manes.06G066900, Manes.06G067600, Manes.06G067900, Manes.06G068000,
Manes.06G068600, Manes.06G068700, Manes.06G069000, Manes.06G070600, Manes.06G071200, Manes.06G071700, Manes.06G071800, Manes.06G072300, Manes.06G072800, Manes.06G073300, Manes.06G073400, Manes.06G073500, Manes.06G073600, Manes.06G075800, Manes.06G079700, Manes.06G080200, Manes.06G081100, Manes.06G081300, Manes.06G082900, Manes.06G084200, Manes.06G085500, Manes.06G088400, Manes.06G089600, Manes.06G090200, Manes.06G090300,
Manes.06G090800, Manes.06G091200, Manes.06G091900, Manes.06G093500, Manes.06G095700, Manes.06G097100, Manes.06G097300, Manes.06G097800, Manes.06G099300, Manes.06G100100, Manes.06G104100, Manes.06G105800, Manes.06G106000, Manes.06G108600, Manes.06G109700, Manes.06G111100, Manes.06G111400, Manes.06G111900, Manes.06G112000, Manes.06G113500, Manes.06G113600, Manes.06G115500, Manes.06G116600, Manes.06G117900, Manes.06G120900,
Manes.06G121500, Manes.06G122000, Manes.06G122600, Manes.06G122900, Manes.06G123000, Manes.06G123300, Manes.06G124300, Manes.06G125800, Manes.06G128000, Manes.06G128900, Manes.06G129400, Manes.06G131000, Manes.06G135000, Manes.06G135600, Manes.06G138100, Manes.06G138300, Manes.06G139300, Manes.06G141400, Manes.06G142200, Manes.06G143200, Manes.06G144900, Manes.06G145500, Manes.06G146800, Manes.06G147500, Manes.06G148400,
Manes.06G148600, Manes.06G151500, Manes.06G152100, Manes.06G152500, Manes.06G152900, Manes.06G154000, Manes.06G155500, Manes.06G155900, Manes.06G156200, Manes.06G156300, Manes.06G156800, Manes.06G157100, Manes.06G159300, Manes.06G159400, Manes.06G160600, Manes.06G161300, Manes.06G163000, Manes.06G163500, Manes.06G163600, Manes.06G164100, Manes.06G164600, Manes.06G164900, Manes.06G166100, Manes.06G166600, Manes.06G167800,
Manes.06G169500, Manes.06G171600, Manes.06G172100, Manes.06G172400, Manes.06G172500, Manes.06G174200, Manes.06G174300, Manes.06G174800, Manes.06G175700, Manes.06G176900, Manes.06G177600, Manes.06G177900, Manes.06G178000, Manes.06G178100, Manes.06G179200, Manes.06G179400, Manes.07G000300, Manes.07G000800, Manes.07G002600, Manes.07G003900, Manes.07G005400, Manes.07G006200, Manes.07G007100, Manes.07G007500, Manes.07G010400,
Manes.07G010800, Manes.07G010900, Manes.07G011800, Manes.07G012400, Manes.07G013300, Manes.07G013500, Manes.07G013900, Manes.07G014000, Manes.07G014500, Manes.07G016400, Manes.07G018200, Manes.07G018400, Manes.07G018600, Manes.07G018900, Manes.07G021400, Manes.07G023000, Manes.07G024100, Manes.07G025300, Manes.07G029600, Manes.07G029700, Manes.07G031200, Manes.07G032400, Manes.07G032900, Manes.07G033200, Manes.07G033800,
Manes.07G034000, Manes.07G034100, Manes.07G034900, Manes.07G035700, Manes.07G036300, Manes.07G037700, Manes.07G038300, Manes.07G040800, Manes.07G042000, Manes.07G042300, Manes.07G043300, Manes.07G043400, Manes.07G045100, Manes.07G045600, Manes.07G046500, Manes.07G046900, Manes.07G047200, Manes.07G047600, Manes.07G048800, Manes.07G049200, Manes.07G049700, Manes.07G051800, Manes.07G053300, Manes.07G055300, Manes.07G055400,
Manes.07G056100, Manes.07G056400, Manes.07G057100, Manes.07G059200, Manes.07G060000, Manes.07G060800, Manes.07G061900, Manes.07G062700, Manes.07G064000, Manes.07G066300, Manes.07G067400, Manes.07G067600, Manes.07G067700, Manes.07G068900, Manes.07G069100, Manes.07G071000, Manes.07G073000, Manes.07G075500, Manes.07G076000, Manes.07G076800, Manes.07G079300, Manes.07G080500, Manes.07G080900, Manes.07G081400, Manes.07G082700,
Manes.07G083800, Manes.07G084600, Manes.07G085500, Manes.07G087700, Manes.07G088000, Manes.07G088900, Manes.07G089900, Manes.07G090300, Manes.07G090900, Manes.07G092000, Manes.07G093400, Manes.07G093500, Manes.07G093900, Manes.07G094100, Manes.07G094300, Manes.07G095100, Manes.07G097000, Manes.07G097100, Manes.07G098800, Manes.07G099600, Manes.07G100500, Manes.07G101900, Manes.07G102200, Manes.07G103000, Manes.07G103100,
Manes.07G104400, Manes.07G105700, Manes.07G106700, Manes.07G111000, Manes.07G111500, Manes.07G112200, Manes.07G113700, Manes.07G114800, Manes.07G114900, Manes.07G117800, Manes.07G119500, Manes.07G120300, Manes.07G120500, Manes.07G121600, Manes.07G122200, Manes.07G123000, Manes.07G123100, Manes.07G125700, Manes.07G128000, Manes.07G128700, Manes.07G129600, Manes.07G129900, Manes.07G130500, Manes.07G130700, Manes.07G131300,
Manes.07G132400, Manes.07G132900, Manes.07G134800, Manes.07G135200, Manes.07G136700, Manes.07G138700, Manes.07G139800, Manes.07G140800, Manes.07G141400, Manes.07G143300, Manes.07G144000, Manes.08G000500, Manes.08G001000, Manes.08G001400, Manes.08G001600, Manes.08G001700, Manes.08G002500, Manes.08G002900, Manes.08G004300, Manes.08G004800, Manes.08G005100, Manes.08G006900, Manes.08G007900, Manes.08G009200, Manes.08G009800,
Manes.08G010000, Manes.08G010600, Manes.08G013300, Manes.08G013700, Manes.08G013800, Manes.08G015400, Manes.08G016000, Manes.08G017500, Manes.08G018800, Manes.08G018900, Manes.08G020000, Manes.08G020400, Manes.08G021300, Manes.08G023800, Manes.08G023900, Manes.08G024400, Manes.08G027500, Manes.08G028200, Manes.08G028600, Manes.08G028900, Manes.08G030000, Manes.08G033000, Manes.08G033200, Manes.08G035600, Manes.08G040900,
Manes.08G042600, Manes.08G042900, Manes.08G043500, Manes.08G043600, Manes.08G044300, Manes.08G045500, Manes.08G047300, Manes.08G047400, Manes.08G049900, Manes.08G050800, Manes.08G051200, Manes.08G051400, Manes.08G051600, Manes.08G051900, Manes.08G053300, Manes.08G053700, Manes.08G054300, Manes.08G056000, Manes.08G058900, Manes.08G059000, Manes.08G059200, Manes.08G059500, Manes.08G059700, Manes.08G059900, Manes.08G060400,
Manes.08G060800, Manes.08G061700, Manes.08G062200, Manes.08G063600, Manes.08G064700, Manes.08G066600, Manes.08G067700, Manes.08G070000, Manes.08G071800, Manes.08G073400, Manes.08G074500, Manes.08G075000, Manes.08G075600, Manes.08G075900, Manes.08G077400, Manes.08G078400, Manes.08G082000, Manes.08G082600, Manes.08G083500, Manes.08G088900, Manes.08G089900, Manes.08G090400, Manes.08G092700, Manes.08G092900, Manes.08G093000,
Manes.08G094600, Manes.08G094700, Manes.08G097100, Manes.08G097200, Manes.08G098500, Manes.08G098600, Manes.08G098700, Manes.08G099800, Manes.08G100000, Manes.08G100300, Manes.08G100600, Manes.08G101200, Manes.08G101900, Manes.08G102300, Manes.08G104700, Manes.08G105100, Manes.08G105200, Manes.08G105700, Manes.08G105800, Manes.08G107600, Manes.08G108400, Manes.08G108800, Manes.08G109400, Manes.08G110200, Manes.08G111600,
Manes.08G111700, Manes.08G112500, Manes.08G113100, Manes.08G113700, Manes.08G114800, Manes.08G114900, Manes.08G115300, Manes.08G117700, Manes.08G118500, Manes.08G119200, Manes.08G120500, Manes.08G123000, Manes.08G123700, Manes.08G126700, Manes.08G127400, Manes.08G128700, Manes.08G129500, Manes.08G132100, Manes.08G132700, Manes.08G133100, Manes.08G133500, Manes.08G133600, Manes.08G134000, Manes.08G134500, Manes.08G136100,
Manes.08G136900, Manes.08G138200, Manes.08G138600, Manes.08G138700, Manes.08G141300, Manes.08G141800, Manes.08G143900, Manes.08G144600, Manes.08G144900, Manes.08G145100, Manes.08G145500, Manes.08G145600, Manes.08G146300, Manes.08G148900, Manes.08G150500, Manes.08G150900, Manes.08G151000, Manes.08G153800, Manes.08G154000, Manes.08G154700, Manes.08G154800, Manes.08G155600, Manes.08G155800, Manes.08G156500, Manes.08G158000,
Manes.08G159600, Manes.08G160600, Manes.08G161600, Manes.08G162000, Manes.08G163100, Manes.08G163900, Manes.08G164200, Manes.08G165600, Manes.08G165800, Manes.08G166100, Manes.08G166500, Manes.08G166600, Manes.08G166900, Manes.08G167100, Manes.08G167200, Manes.08G167300, Manes.08G167700, Manes.08G168100, Manes.08G169700, Manes.08G170400, Manes.08G172100, Manes.08G173400, Manes.08G173500, Manes.09G000300, Manes.09G000700,
Manes.09G002000, Manes.09G002200, Manes.09G003400, Manes.09G004700, Manes.09G006000, Manes.09G007700, Manes.09G008300, Manes.09G009700, Manes.09G012500, Manes.09G012700, Manes.09G012900, Manes.09G014400, Manes.09G014600, Manes.09G015400, Manes.09G015600, Manes.09G016900, Manes.09G017200, Manes.09G017800, Manes.09G018000, Manes.09G018200, Manes.09G018300, Manes.09G019800, Manes.09G020000, Manes.09G020100, Manes.09G020200
